MapMan bin: Secondary metabolism > terpenoids > methylerythritol phosphate pathway > 4-hydroxy-3-methylbut-2-enyl diphosphate reductase
Species: Cyanidioschyzon merolae
Database: MapMan bin assignment (Mercator4 X4, Ensembl Plants 39)
Identifier: 9.1.2.8
Parent bin: Secondary metabolism > terpenoids > methylerythritol phosphate pathway

Genes assigned to this bin (1):
- CYME_CMJ152C (4-hydroxy-3-methylbut-2-enyl diphosphate reductase)
